One subsystem of AGORA2 Clostridium cocleatum ATCC 29902, a genome-scale metabolic model of Clostridium cocleatum ATCC 29902, version 2.01: 5 reactions and 8 genes.

1. glutamate racemase, EC 5.1.1.3
   D-Glutamate ⇌ L-glutamate  (cytosol)
   Genes: murI

2. Glutamine Synthetase, EC 6.3.1.2
   ATP + L-glutamate + Ammonium → ADP + L-glutamine + H+ + phosphate  (cytosol)
   Genes: BMW96_RS13340 or BMW96_RS06530

3. glutaminase, EC 1.4.1.13, 1.4.7.1, 3.5.1.2, 3.5.1.38, 4.3.3.6, 6.3.4.2, 6.3.5.2, 6.3.5.4, 6.3.5.5
   L-glutamine + H2O → L-glutamate + Ammonium  (cytosol)
   Genes: BMW96_RS09175

4. glutamate dehydrogenase (NADP), EC 1.4.1.4
   L-glutamate + H2O + NADP+ ⇌ 2-Oxoglutarate + H+ + NADPH + Ammonium  (cytosol)
   Genes: gdhA

5. L-Glutamate:NADP+ oxidoreductase (transaminating), EC 1.4.1.13
   2 L-glutamate + NADP+ ⇌ 2-Oxoglutarate + L-glutamine + H+ + NADPH  (cytosol)
   Genes: (gltA or BMW96_RS06515) and gltB

Subsystem: Glutamate metabolism